# Non-homologous end-joining - Solanum pennellii
KEGG pathway spen03450
Organism: Solanum pennellii (Eukaryotes > Plants > Eudicots > Nightshade family)
Genes are placed on KEGG's reference pathway by orthology. The organism may not use every step.
Class: Genetic Information Processing > Replication and repair

Nonhomologous end joining (NHEJ) eliminates DNA double-strand breaks (DSBs) by direct ligation. NHEJ involves binding of the KU heterodimer to double-stranded DNA ends, recruitment of DNA-PKcs (MRX complex in yeast), processing of ends, and recruitment of the DNA ligase IV (LIG4)-XRCC4 complex, which brings about ligation. A recent study shows that bacteria accomplish NHEJ using just two proteins (Ku and DNA ligase), whereas eukaryotes require many factors. NHEJ repairs DSBs at all stages of the cell cycle, bringing about the ligation of two DNA DSBs without the need for sequence homology, and so is error-prone.

## Genes
  107029178: ATP-dependent DNA helicase 2 subunit KU70 isoform X1 [K10884]
  107032578: ATP-dependent DNA helicase 2 subunit KU80 isoform X1 [K10885]
  107020345: DNA polymerase lambda isoform X1 [K03512; EC 2.7.7.7, 4.2.99.-]
  107024819: DNA ligase 4 [K10777; EC 6.5.1.1]
  114073826: DNA repair protein XRCC4 isoform X1 [K10886]
  107020535: DNA repair protein RAD50 isoform X1 [K10866; EC 3.6.-.-]
  107029323: LOW QUALITY PROTEIN: double-strand break repair protein MRE11 [K10865]
  107001612: flap endonuclease 1 isoform X1 [K04799; EC 3.1.-.-]
